Organism: Paenibacillus mucilaginosus 3016. Proteins placed by automatic annotation (unreviewed entries).

Sub-pathway: ppGpp from GTP
Step 1 of 2: GTP diphosphokinase (EC 2.7.6.5). Genes: PM3016_6009 (H6NQD8)
  GTP + ATP = guanosine 3'-diphosphate 5'-triphosphate + AMP [RHEA:22088]

Not placed at a step:
Other members. Genes: PM3016_1183 (H6NEH0), PM3016_1942 (H6NJ84)

Pathway: ppGpp biosynthesis (purine metabolism) in Paenibacillus mucilaginosus 3016.
